Pathway: ABC transporters - Sphingobacterium sp. DR205
KEGG pathway spdr02010
Organism: Sphingobacterium sp. DR205 (Prokaryotes > Bacteria > Bacteroidota > Sphingobacterium)
Projected from a reference pathway through KEGG orthologs, so not all of it need apply to this organism.
Class: Environmental Information Processing > Membrane transport

Interactions and regulation (reference wiring, genes placed by orthology):
* Key: -> activation, -| inhibition, => induced expression, =| repressed expression, --- binding, -+- dissociation, ..> indirect effect, -/- lost interaction, ... state change.
* Orthophosphate is linked to the complex of pstB/G6053_13825 [pstB] + pstA/G6053_13830 [pstA] + pstC + G6053_13840 [pstS]/G6053_25440 [pstS] (relation type not given)
* Spermidine/Putrescine is linked to G6053_02125 [potA] (relation type not given)
* Molybdate is linked to G6053_27905 [modF] (relation type not given)
* Lipoprotein is linked to the complex of G6053_04230 [lolD] + G6053_19880 [lolC_E_F]/G6053_30060 [lolC_E_F] (relation type not given)
* Lipopolysaccharide is linked to the complex of lptB + G6053_04100 [lptG] + G6053_26215 [lptF] (relation type not given)
* Heme is linked to the complex of G6053_03550 [ccmB] + ccsA (relation type not given)
* Betaine/Choline/L-Proline is linked to the complex of G6053_08905 [proV] + G6053_08910 [proW] + G6053_08915 [proX] (relation type not given)
* D-Methionine is linked to the complex of G6053_12105 [metN] + metI + G6053_12095 [metQ] (relation type not given)
* Phospholipid is linked to the complex of G6053_21725 [mlaF]/G6053_26420 [mlaF] + G6053_21730 [mlaE]/G6053_26425 [mlaE] + G6053_21720 [mlaD]/G6053_24240 [mlaD] (relation type not given)

Genes:
* G6053_27905: ATP-binding cassette domain-containing protein [K05776]
* G6053_02125: ABC transporter ATP-binding protein [K11072; EC 7.6.2.11]
* G6053_08915: glycine betaine ABC transporter substrate-binding protein [K02002]
* G6053_08910: proline/glycine betaine ABC transporter permease [K02001]
* G6053_08905: glycine betaine/L-proline ABC transporter ATP-binding protein [K02000; EC 7.6.2.9]
* G6053_21720: MCE family protein [K02067]
* G6053_24240: MCE family protein [K02067]
* G6053_21730: ABC transporter permease [K02066]
* G6053_26425: ABC transporter permease [K02066]
* G6053_21725: ATP-binding cassette domain-containing protein [K02065]
* G6053_26420: ATP-binding cassette domain-containing protein [K02065]
* G6053_13840: PstS family phosphate ABC transporter substrate-binding protein [K02040]
* G6053_25440: PstS family phosphate ABC transporter substrate-binding protein [K02040]
* pstC (G6053_13835): phosphate ABC transporter permease subunit PstC [K02037]
* pstC (G6053_25445): phosphate ABC transporter permease subunit PstC [K02037]
* G6053_13830: ABC transporter permease subunit [K02038]
* pstA (G6053_25450): phosphate ABC transporter permease PstA [K02038]
* G6053_13825: phosphate ABC transporter ATP-binding protein [K02036; EC 7.3.2.1]
* pstB (G6053_25455): phosphate ABC transporter ATP-binding protein [K02036; EC 7.3.2.1]
* G6053_12095: MetQ/NlpA family lipoprotein [K02073]
* metI (G6053_12100): methionine ABC transporter permease MetI [K02072]
* G6053_12105: methionine ABC transporter ATP-binding protein [K02071]
* G6053_19880: ABC transporter permease [K09808]
* G6053_30060: ABC transporter permease [K09808]
* G6053_04230: ABC transporter ATP-binding protein [K09810; EC 7.6.2.-]
* ccsA (G6053_03545): cytochrome c biogenesis protein CcsA [K02195]
* G6053_03550: ABC transporter permease [K02194]
* G6053_26215: YjgP/YjgQ family permease [K07091]
* G6053_04100: YjgP/YjgQ family permease [K11720]
* lptB (G6053_27020): LPS export ABC transporter ATP-binding protein [K06861; EC 7.5.2.5]
* G6053_10005: FtsX-like permease family protein [K09811]
* G6053_12065: ATP-binding cassette domain-containing protein [K09812]
* G6053_09270: ABC transporter ATP-binding protein [K11085; EC 7.5.2.6]
* G6053_10155: ABC transporter ATP-binding protein [K18889]
* G6053_29230: ABC transporter ATP-binding protein [K18890]
* G6053_04900: peptidase domain-containing ABC transporter [K20344]
